Cationic antimicrobial peptide (CAMP) resistance - Nocardia vulneris
KEGG pathway nvu01503
Organism: Nocardia vulneris (Prokaryotes > Bacteria > Actinomycetota > Nocardia)
Projected from a reference pathway through KEGG orthologs, so not all of it need apply to this organism.
Only part of this genome's gene assignments is listed here.
Class: Human Diseases > Drug resistance: antimicrobial

Cationic antimicrobial peptides (CAMPs) play an important role in host defense against microbial infection and are key components of the innate immune response. These are found among all classes of life ranging from prokaryotes to humans. In addition to the natural peptides, thousands of synthetic variants have been produced. CAMPs weaken the integrity of the bacterial inner and outer membranes and subsequently kill bacterial cells. On the other hand, bacteria have developed a number of mechanisms against CAMPs. These resistance mechanisms include decreased affinity to CAMPs by substitution of anionic cell surface constituents with cationic molecules; biosynthesis and crosslinking of cell envelope components; external trapping mechanisms that bind or neutralize the CAMPs by direct secretion of proteins, or the release of CAMPs binding molecules from the host cell surface; membrane efflux pumps; and production of peptidases.

## Genes
V7968_07335: N-acetylmuramoyl-L-alanine amidase [K01448; EC 3.5.1.28]
